# Protein modification > phosphorylation > TKL protein kinase superfamily > URK kinase families > protein kinase (URK-2)

Organism: Fragaria vesca
Source: MapMan bin assignment (PLAZA 5.0)

Genes assigned to this bin (1):
- FvH4_3g27000

Identifier: 18.4.1.29.2
Parent bin: Protein modification > phosphorylation > TKL protein kinase superfamily > URK kinase families
